UMP biosynthesis via de novo pathway in Mycolicibacterium frederiksbergense

Class: Pyrimidine metabolism. Proteins placed by automatic annotation (unreviewed entries).

Sub-pathway: (S)-dihydroorotate from bicarbonate
Step 1 of 3: carbamoyl-phosphate synthase (glutamine-hydrolyzing) (EC 6.3.5.5); glutaminase (EC 3.5.1.2). Genes: carA (EXE63_30960, A0A6H0SEE4)
  hydrogencarbonate + L-glutamine + 2 ATP + H2O = carbamoyl phosphate + L-glutamate + 2 ADP + phosphate + 2 H(+) [RHEA:18633]
  L-glutamine + H2O = L-glutamate + NH4(+) [RHEA:15889]
Step 1 of 3: carbamoyl-phosphate synthase (glutamine-hydrolyzing) (EC 6.3.5.5); carbamoyl-phosphate synthase (ammonia) (EC 6.3.4.16). Genes: carB (EXE63_30955, A0A6H0SBS2)
  hydrogencarbonate + L-glutamine + 2 ATP + H2O = carbamoyl phosphate + L-glutamate + 2 ADP + phosphate + 2 H(+) [RHEA:18633]
  hydrogencarbonate + NH4(+) + 2 ATP = carbamoyl phosphate + 2 ADP + phosphate + 2 H(+) [RHEA:18029]
Step 2 of 3: aspartate carbamoyltransferase (EC 2.1.3.2). Genes: pyrB (EXE63_30975, A0A6H0SB16)
  carbamoyl phosphate + L-aspartate = N-carbamoyl-L-aspartate + phosphate + H(+) [RHEA:20013]
Step 3 of 3: dihydroorotase (EC 3.5.2.3). Genes: pyrC (EXE63_30970, A0A6H0SE17)
  (S)-dihydroorotate + H2O = N-carbamoyl-L-aspartate + H(+) [RHEA:24296]

Sub-pathway: orotate from (S)-dihydroorotate (quinone route)
Step 1 of 1: dihydroorotate dehydrogenase (quinone) (EC 1.3.5.2). Genes: pyrD (EXE63_29925, A0A6H0SEL7)
  (S)-dihydroorotate + a quinone = orotate + a quinol [RHEA:30187]

Sub-pathway: UMP from orotate
Step 1 of 2: orotate phosphoribosyltransferase (EC 2.4.2.10). Genes: pyrE (EXE63_16255, A0A6H0S3U4)
  orotidine 5'-phosphate + diphosphate = orotate + 5-phospho-alpha-D-ribose 1-diphosphate [RHEA:10380]
Step 2 of 2: orotidine-5'-phosphate decarboxylase (EC 4.1.1.23). Genes: pyrF (EXE63_30950, A0A6H0SFL4)
  orotidine 5'-phosphate + H(+) = UMP + CO2 [RHEA:11596]
